# Biosynthesis of siderophore group nonribosomal peptides - Streptomyces vinaceus
KEGG pathway svn01053
Organism: Streptomyces vinaceus (Prokaryotes > Bacteria > Actinomycetota > Streptomyces)
Projected from a reference pathway through KEGG orthologs, so not all of it need apply to this organism.
Class: Metabolism > Metabolism of terpenoids and polyketides

Reactions:
- (2S,3S)-2,3-Dihydro-2,3-dihydroxybenzoate => 2,3-Dihydroxybenzoate. (2S,3S)-2,3-Dihydro-2,3-dihydroxybenzoate + NAD+ <=> 2,3-Dihydroxybenzoate + NADH + H+ (R01505, EC 1.3.1.28). Catalysed by 2,3-dihydro-2,3-dihydroxybenzoate dehydrogenase: CP980_14875.
- 2,3-Dihydroxybenzoate => Enterochelin. 6 ATP + 3 2,3-Dihydroxybenzoate + 3 L-Serine <=> Enterochelin + 6 AMP + 6 Diphosphate (R07644, EC 6.3.2.14). Catalysed by 2,3-dihydroxybenzoate---[aryl-carrier protein] ligase: CP980_02925.
